VRK1: predicted functional interactions
Reactome functional interaction network. Organism: Homo sapiens.

- VRK1 has a predicted functional interaction (classifier score) with AURKA (0.91), AURKB (0.94), BUB1 (0.91), BUB1B (0.93), CCNA2 (0.90), CCNB2 (0.92), CDK1 (0.93), CENPA (0.92), DEPDC1B (0.90), ECT2 (0.90), FANCI (0.90), FEN1 (0.94), HMGA2 (0.91), KIF11 (0.91), KIF14 (0.93), KIF23 (0.89), MAD2L1 (0.90), MCM10 (0.93), MELK (0.89), MIS18A (0.92), NCAPG (0.90), NCAPG2 (0.93), NCAPH (0.92), NDC80 (0.93), PLK4 (0.93), RACGAP1 (0.95), RAD51 (0.93), RAD51AP1 (0.92), RAN (0.91), RPA3 (0.91), SPC25 (0.89), SSRP1 (0.89), SUPT16H (0.90), TOP2A (0.93), TPX2 (0.92), TUBB (0.90), USP1 (0.93), XRCC5 (0.89), XRCC6 (0.89), ZWILCH (0.89), ZWINT (0.88).